N(7)-methylguanine-tRNA biosynthesis in Phaeomoniella chlamydospora

Class: tRNA modification. Proteins placed by automatic annotation (unreviewed entries).

Member: tRNA (guanine(46)-N(7))-methyltransferase (EC 2.1.1.33). Genes: TRM8 (UCRPC4_g01650, A0A0G2EUC1)
  guanosine(46) in tRNA + S-adenosyl-L-methionine = N(7)-methylguanosine(46) in tRNA + S-adenosyl-L-homocysteine [RHEA:42708]
Other members. Genes: UCRPC4_g06006 (A0A0G2GGH6)
